Menaquinone biosynthesis in Aeromonas molluscorum 848

Class: Quinol/quinone metabolism. Proteins placed by automatic annotation (unreviewed entries).

Sub-pathway: menaquinol from 1,4-dihydroxy-2-naphthoate
Step 1 of 2: 1,4-dihydroxy-2-naphthoate polyprenyltransferase (EC 2.5.1.74). Genes: menA (G113_12177, R1H8R2)
  an all-trans-polyprenyl diphosphate + 1,4-dihydroxy-2-naphthoate + H(+) = a 2-demethylmenaquinol + CO2 + diphosphate [RHEA:26478]
Step 2 of 2: demethylmenaquinone methyltransferase (EC 2.1.1.163); 2-methoxy-6-polyprenyl-1,4-benzoquinol methylase (EC 2.1.1.201). Genes: ubiE (G113_10534, R1F5K4)
  a 2-demethylmenaquinol + S-adenosyl-L-methionine = a menaquinol + S-adenosyl-L-homocysteine + H(+) [RHEA:42640]
  a 2-methoxy-6-(all-trans-polyprenyl)benzene-1,4-diol + S-adenosyl-L-methionine = a 5-methoxy-2-methyl-3-(all-trans-polyprenyl)benzene-1,4-diol + S-adenosyl-L-homocysteine + H(+) [RHEA:28286]

Not placed at a step:
Member: o-succinylbenzoate synthase (EC 4.2.1.113). Genes: menC (G113_09637, R1F646)
  (1R,6R)-6-hydroxy-2-succinyl-cyclohexa-2,4-diene-1-carboxylate = 2-succinylbenzoate + H2O [RHEA:10196]
Member: isochorismate synthase (EC 5.4.4.2). Genes: menF (G113_12172, R1F4P3)
  chorismate = isochorismate [RHEA:18985]
Member: 2-succinyl-5-enolpyruvyl-6-hydroxy-3-cyclohexene-1-carboxylic-acid synthase (EC 2.2.1.9). Genes: menD (G113_12167, R1F4V4)
  isochorismate + 2-oxoglutarate + H(+) = 5-enolpyruvoyl-6-hydroxy-2-succinyl-cyclohex-3-ene-1-carboxylate + CO2 [RHEA:25593]
Member: 1,4-dihydroxy-2-naphthoyl-CoA synthase (EC 4.1.3.36). Genes: menB (G113_09632, R1F698)
  2-succinylbenzoyl-CoA + H(+) = 1,4-dihydroxy-2-naphthoyl-CoA + H2O [RHEA:26562]
